A KEGG organism pathway
Organism: Brucella ceti TE28753-12 (Prokaryotes > Bacteria > Alphaproteobacteria > Brucella)
Projected from a reference pathway through KEGG orthologs, so not all of it need apply to this organism.
Only part of this genome's gene assignments is listed here.

## Genes
* mraY (V568_200939): phospho-N-acetylmuramoyl-pentapeptide-transferase [K02851; EC 2.7.8.33, 2.7.8.35]

This pathway is O-Antigen repeat unit biosynthesis - Brucella ceti TE28753-12.
KEGG pathway bcee00542
Class: Metabolism > Glycan biosynthesis and metabolism

O-antigen is a repetitive glycan polymer synthesized as the most variable part in the lipopolysaccharide (LPS) biosynthesis (map00541). Structural diversity of O-antigen repeat units results from genetic diversity as summarized here for completely sequenced Escherichia coli genomes, many of which are for pathogenic strains.
